A KEGG organism pathway
Organism: Flavobacterium oryzagri (Prokaryotes > Bacteria > Bacteroidota > Flavobacterium)
Derived from the reference map by orthology, which does not show that the pathway is active here.
Only part of this genome's gene assignments is listed here.

[Interactions and regulation (reference wiring, genes placed by orthology)]
Key: -> activation, -| inhibition, => induced expression, =| repressed expression, --- binding, -+- dissociation, ..> indirect effect, -/- lost interaction, ... state change.
Cobamide coenzyme -> scpA

[Genes]
scpA (SCB73_02015): methylmalonyl-CoA mutase [K01847; EC 5.4.99.2]

This pathway is Cobalamin transport and metabolism - Flavobacterium oryzagri.
KEGG pathway flk04980
Class: Organismal Systems > Digestive system
